Protein biosynthesis > ribosome biogenesis > small ribosomal subunit (SSU) > SSU proteome > component RPS29
Triticum dicoccoides, MapMan bin assignment (PLAZA 5.0)

Identifier: 17.1.3.1.31
Parent bin: Protein biosynthesis > ribosome biogenesis > small ribosomal subunit (SSU) > SSU proteome

Genes assigned to this bin (3):
- LOC119300635 (40S ribosomal protein S29)
- TRIDC5BG017900
- TRIDC5BG063290
